# Galactose metabolism - Maridesulfovibrio hydrothermalis
KEGG pathway dhy00052
Organism: Maridesulfovibrio hydrothermalis (Prokaryotes > Bacteria > Thermodesulfobacteriota > Maridesulfovibrio)
Genes are placed on KEGG's reference pathway by orthology. The organism may not use every step.
Only part of this genome's gene assignments is listed here.
Class: Metabolism > Carbohydrate metabolism

UDP-Galf biosynthesis, UDP-Glc => UDP-Galf (module M01004, complete in this genome)
(1) UDP-glucose <=> UDP-alpha-D-galactose (R00291, EC 5.1.3.2). Catalysed by UDP-glucose 4-epimerase: DESAM_10265, DESAM_20916, DESAM_21837, galE (DESAM_22216).
(2) UDP-alpha-D-galactose <=> UDP-alpha-D-galactofuranose (R00505, EC 5.4.99.9). Catalysed by UDP-galactopyranose mutase: glf (DESAM_20557).

Further reactions
D-Tagatose 6-phosphate <=> D-Tagatose 1,6-bisphosphate. D-Tagatose 6-phosphate + ATP <=> D-Tagatose 1,6-bisphosphate + ADP (R03236, EC 2.7.1.11). Catalysed by 6-phosphofructokinase 1: PFK (DESAM_20713).
D-Tagatose 6-phosphate <=> D-Tagatose 1,6-bisphosphate. CTP + D-Tagatose 6-phosphate <=> CDP + D-Tagatose 1,6-bisphosphate (R03237, EC 2.7.1.11). Catalysed by 6-phosphofructokinase 1: PFK.
D-Tagatose 6-phosphate <=> D-Tagatose 1,6-bisphosphate. UTP + D-Tagatose 6-phosphate <=> UDP + D-Tagatose 1,6-bisphosphate (R03238, EC 2.7.1.11). Catalysed by 6-phosphofructokinase 1: PFK.
D-Tagatose 6-phosphate <=> D-Tagatose 1,6-bisphosphate. ITP + D-Tagatose 6-phosphate <=> IDP + D-Tagatose 1,6-bisphosphate (R03239, EC 2.7.1.11). Catalysed by 6-phosphofructokinase 1: PFK.
alpha-D-Glucose <=> alpha-D-Glucose 6-phosphate. ATP + alpha-D-Glucose <=> ADP + alpha-D-Glucose 6-phosphate (R01786, EC 2.7.1.2). Catalysed by glucokinase: DESAM_22598.
D-Glucose 1-phosphate <=> UDP-glucose. UTP + D-Glucose 1-phosphate <=> Diphosphate + UDP-glucose (R00289, EC 2.7.7.9). Catalysed by UTP--glucose-1-phosphate uridylyltransferase: gtaB (DESAM_22192).
D-Glucose 1-phosphate <=> alpha-D-Glucose 6-phosphate (R00959, EC 5.4.2.2). Catalysed by phosphoglucomutase: pgm (DESAM_22887); phosphomannomutase / phosphoglucomutase: algC (DESAM_20561).

Modules complete in this genome
UDP-Galf biosynthesis, UDP-Glc => UDP-Galf (M01004)
